Streptomycin biosynthesis - Oenococcus oeni
KEGG pathway ooe00521
Organism: Oenococcus oeni (Prokaryotes > Bacteria > Bacilli > Oenococcus)
The steps and any description are KEGG's general ones. This genome's genes are matched to them by orthology.
Class: Metabolism > Biosynthesis of other secondary metabolites

Streptomycin is an aminocyclitol-aminoglycoside antibiotic produced by Streptomyces griseus. Streptomycin consists of aminocyclitol (streptidine), 6-deoxyhexose (streptose), and N-methyl-L-glucosamine moieties, which are formed by independent biosynthetic pathways. All of the moieties are derived from D-glucose. The streptidine moiety is synthesized via myo-inositol, which is then oxidized at C-1 and transaminated to give scyllo-inosamine. After phosphorylation, the compound is transamidinated by arginine. The same procedure is repeated at the C-3 position. The streptose moiety is made from D-glucose via a dTDP-glucose pathway. The exact biosynthetic route for the N-methyl-L-glucosamine moiety is unknown, though the biosynthetic gene cluster have been proposed.

dTDP-L-Rha biosynthesis, Glc-1P => dTDP-L-Rha (module M00793, complete in this genome):
1. D-Glucose 1-phosphate => dTDP-glucose. dTTP + D-Glucose 1-phosphate <=> Diphosphate + dTDP-glucose (R02328, EC 2.7.7.24). Catalysed by glucose-1-phosphate thymidylyltransferase: OEOE_1449.
2. dTDP-glucose => dTDP-4-oxo-6-deoxy-D-glucose. dTDP-glucose <=> dTDP-4-oxo-6-deoxy-D-glucose + H2O (R06513, EC 4.2.1.46). Catalysed by dTDP-glucose 4,6-dehydratase: OEOE_1447.
3. dTDP-4-oxo-6-deoxy-D-glucose <=> dTDP-4-dehydro-beta-L-rhamnose (R06514, EC 5.1.3.13). Catalysed by dTDP-4-dehydrorhamnose 3,5-epimerase: OEOE_1448.
4. dTDP-4-dehydro-beta-L-rhamnose => dTDP-L-rhamnose. dTDP-L-rhamnose + NADP+ <=> dTDP-4-dehydro-beta-L-rhamnose + NADPH + H+ (R02777, EC 1.1.1.133). Catalysed by dTDP-4-dehydrorhamnose reductase: OEOE_1445.

Further reactions:
- D-Glucose 1-phosphate <=> D-Glucose 6-phosphate (R08639, EC 5.4.2.2). Catalysed by phosphoglucomutase: OEOE_0367.
- D-Glucose => D-Glucose 6-phosphate. ATP + D-Glucose <=> ADP + D-Glucose 6-phosphate (R00299, EC 2.7.1.2). Catalysed by glucokinase: OEOE_0920.

Compounds on the reference map, across all species:
D-Glucose; D-Glucose 6-phosphate; D-Glucose 1-phosphate; myo-Inositol; Streptomycin; dTDP-4-dehydro-beta-L-rhamnose; 2,4,6/3,5-Pentahydroxycyclohexanone; dTDP-glucose; Streptidine 6-phosphate; Streptomycin 6-phosphate; 1-Amino-1-deoxy-scyllo-inositol; Dihydrostreptomycin 6-phosphate; 1-Amino-1-deoxy-scyllo-inositol 4-phosphate; 1-Guanidino-1-deoxy-scyllo-inositol 4-phosphate; 1D-1-Guanidino-3-amino-1,3-dideoxy-scyllo-inositol; dTDP-L-rhamnose; dTDP-L-dihydrostreptose; 1D-myo-Inositol 3-phosphate; 1-Guanidino-1-deoxy-scyllo-inositol; 1D-1-Guanidino-1-deoxy-3-dehydro-scyllo-inositol; O-(1->4)-alpha-L-Dihydrostreptosyl-streptidine 6-phosphate; NDP-N-methyl-L-glucosamine; N1-Amidinostreptamine 6-phosphate; dTDP-4-oxo-6-deoxy-D-glucose

Modules complete in this genome:
- dTDP-L-Rha biosynthesis, Glc-1P => dTDP-L-Rha (M00793)

Related pathways:
- Polyketide sugar unit biosynthesis
